# Protein degradation > peptide tagging > Ubiquitin (UBQ)-anchor addition (ubiquitylation) > UBQ-ligase E3 activities > RING-domain E3 ligase activities > RING-HCa-type E3 ligase

Organism: Cyanidioschyzon merolae
Source: MapMan bin assignment (Mercator4 X4, Ensembl Plants 39)

Genes assigned to this bin (1):
- CYME_CME171C (similar to ring finger protein)

Identifier: 19.4.1.5.3.2
Parent bin: Protein degradation > peptide tagging > Ubiquitin (UBQ)-anchor addition (ubiquitylation) > UBQ-ligase E3 activities > RING-domain E3 ligase activities
